One subsystem of EMBL GEMs Chlamydia trachomatis 434 Bu, a genome-scale metabolic model of Chlamydia trachomatis 434 Bu: 83 reactions and 20 genes.
The model file names no subsystems; reactions are grouped by the subsystem or pathway that their identifiers have in BiGG, VMH, KEGG or MetaCyc, so a group may be only a fragment of its pathway.

1. 3-oxoacyl-[acyl-carrier-protein] reductase (n-C4:0), EC 1.1.1.100
   Acetoacetyl-ACP + H+ + NADPH ⇌ (3R)-3-Hydroxyacyl-[acyl-carrier protein] + NADP+  (cytosol)
   Genes: YP_001654566.1

2. 3-hydroxyacyl-[acyl-carrier-protein] dehydratase (n-C4:0), EC 4.2.1.58
   (3R)-3-Hydroxyacyl-[acyl-carrier protein] → But-2-enoyl-[acyl-carrier protein] + H2O  (cytosol)
   Genes: YP_001654865.1

3. Enoyl-[acyl-carrier-protein] reductase (NADH) (n-C4:0), EC 2.3.1.-
   But-2-enoyl-[acyl-carrier protein] + H+ + NADH → Butyryl-ACP (n-C4:0ACP) + NAD+  (cytosol)

4. 3-oxoacyl-[acyl-carrier-protein] synthase (n-C6:0), EC 2.3.1.86
   Butyryl-ACP (n-C4:0ACP) + H+ + Malonyl-[acyl-carrier protein] → 3-Oxohexanoyl-[acyl-carrier protein] + Acyl carrier protein + CO2  (cytosol)
   Genes: YP_001654568.2

5. 3-oxoacyl-[acyl-carrier-protein] reductase (n-C6:0), EC 2.3.1.86
   3-Oxohexanoyl-[acyl-carrier protein] + H+ + NADPH ⇌ (R)-3-Hydroxyhexanoyl-[acyl-carrier protein] + NADP+  (cytosol)
   Genes: YP_001654566.1

6. 3-hydroxyacyl-[acyl-carrier-protein] dehydratase (n-C6:0), EC 4.2.1.59
   (R)-3-Hydroxyhexanoyl-[acyl-carrier protein] → H2O + Trans-Hex-2-enoyl-[acyl-carrier protein]  (cytosol)
   Genes: YP_001654865.1

7. Enoyl-[acyl-carrier-protein] reductase (NADH) (n-C6:0), EC 2.3.1.-
   H+ + NADH + Trans-Hex-2-enoyl-[acyl-carrier protein] → Hexanoyl-ACP (n-C6:0ACP) + NAD+  (cytosol)

8. 3-oxoacyl-[acyl-carrier-protein] synthase (n-C8:0), EC 2.3.1.86
   H+ + Hexanoyl-ACP (n-C6:0ACP) + Malonyl-[acyl-carrier protein] → 3-Oxooctanoyl-[acyl-carrier protein] + Acyl carrier protein + CO2  (cytosol)
   Genes: YP_001654568.2

9. 3-oxoacyl-[acyl-carrier-protein] reductase (n-C8:0), EC 2.3.1.86
   3-Oxooctanoyl-[acyl-carrier protein] + H+ + NADPH ⇌ (R)-3-Hydroxyoctanoyl-[acyl-carrier protein] + NADP+  (cytosol)
   Genes: YP_001654566.1

10. 3-hydroxyacyl-[acyl-carrier-protein] dehydratase (n-C8:0), EC 4.2.1.59
   (R)-3-Hydroxyoctanoyl-[acyl-carrier protein] → H2O + Trans-Oct-2-enoyl-[acyl-carrier protein]  (cytosol)
   Genes: YP_001654865.1

11. Enoyl-[acyl-carrier-protein] reductase (NADH) (n-C8:0), EC 2.3.1.-
   H+ + NADH + Trans-Oct-2-enoyl-[acyl-carrier protein] → NAD+ + Octanoyl-ACP (n-C8:0ACP)  (cytosol)

12. 3-oxoacyl-[acyl-carrier-protein] synthase (n-C10:0), EC 2.3.1.86
   H+ + Malonyl-[acyl-carrier protein] + Octanoyl-ACP (n-C8:0ACP) → 3-Oxodecanoyl-[acyl-carrier protein] + Acyl carrier protein + CO2  (cytosol)
   Genes: YP_001654568.2

13. 3-oxoacyl-[acyl-carrier-protein] reductase (n-C10:0), EC 2.3.1.86
   3-Oxodecanoyl-[acyl-carrier protein] + H+ + NADPH ⇌ (R)-3-Hydroxydecanoyl-[acyl-carrier protein] + NADP+  (cytosol)
   Genes: YP_001654566.1

14. 3-hydroxyacyl-[acyl-carrier-protein] dehydratase (n-C10:0), EC 4.2.1.59
   (R)-3-Hydroxydecanoyl-[acyl-carrier protein] → H2O + Trans-Dec-2-enoyl-[acyl-carrier protein]  (cytosol)
   Genes: YP_001654865.1

15. Trans-2-decenoyl-ACP isomerase
   Trans-Dec-2-enoyl-[acyl-carrier protein] ⇌ Cis-dec-3-enoyl-[acyl-carrier protein] (n-C10:1)  (cytosol)
   Genes: YP_001654865.1

16. 3-oxoacyl-[acyl-carrier-protein] synthase (n-C12:1), EC 2.3.1.41
   Cis-dec-3-enoyl-[acyl-carrier protein] (n-C10:1) + H+ + Malonyl-[acyl-carrier protein] → 3-oxo-cis-dodec-5-enoyl-[acyl-carrier protein] + Acyl carrier protein + CO2  (cytosol)
   Genes: YP_001654568.2

17. 3-oxoacyl-[acyl-carrier-protein] reductase (n-C12:1), EC 1.1.1.100
   3-oxo-cis-dodec-5-enoyl-[acyl-carrier protein] + H+ + NADPH → (R)-3-hydroxy-cis-dodec-5-enoyl-[acyl-carrier protein] + NADP+  (cytosol)
   Genes: YP_001654566.1

18. 3-hydroxyacyl-[acyl-carrier-protein] dehydratase (n-C12:1), EC 4.2.1.61
   (R)-3-hydroxy-cis-dodec-5-enoyl-[acyl-carrier protein] → H2O + Trans-3-cis-5-dodecenoyl-[acyl-carrier protein]  (cytosol)
   Genes: YP_001654865.1

19. Enoyl-[acyl-carrier-protein] reductase (NADH) (n-C12:1), EC 1.3.1.9
   H+ + NADH + Trans-3-cis-5-dodecenoyl-[acyl-carrier protein] → Cis-dodec-5-enoyl-[acyl-carrier protein] (n-C12:1) + NAD+  (cytosol)

20. 3-oxoacyl-[acyl-carrier-protein] synthase (n-C14:1), EC 2.3.1.41
   Cis-dodec-5-enoyl-[acyl-carrier protein] (n-C12:1) + H+ + Malonyl-[acyl-carrier protein] → 3-oxo-cis-myristol-7-eoyl-[acyl-carrier protein] + Acyl carrier protein + CO2  (cytosol)
   Genes: YP_001654568.2

21. 3-oxoacyl-[acyl-carrier-protein] reductase (n-C14:1), EC 1.1.1.100
   3-oxo-cis-myristol-7-eoyl-[acyl-carrier protein] + H+ + NADPH → (R)-3-hydroxy-cis-myristol-7-eoyl-[acyl-carrier protein] + NADP+  (cytosol)
   Genes: YP_001654566.1

22. 3-hydroxyacyl-[acyl-carrier-protein] dehydratase (n-C14:1), EC 4.2.1.61
   (R)-3-hydroxy-cis-myristol-7-eoyl-[acyl-carrier protein] → H2O + Trans-3-cis-7-myristoleoyl-[acyl-carrier protein]  (cytosol)
   Genes: YP_001654865.1

23. Enoyl-[acyl-carrier-protein] reductase (NADH) (n-C14:1), EC 1.3.1.9
   H+ + NADH + Trans-3-cis-7-myristoleoyl-[acyl-carrier protein] → NAD+ + Cis-tetradec-7-enoyl-[acyl-carrier protein] (n-C14:1)  (cytosol)

24. 3-oxoacyl-[acyl-carrier-protein] synthase (n-C16:1), EC 2.3.1.41
   H+ + Malonyl-[acyl-carrier protein] + Cis-tetradec-7-enoyl-[acyl-carrier protein] (n-C14:1) → 3-oxo-cis-palm-9-eoyl-[acyl-carrier protein] + Acyl carrier protein + CO2  (cytosol)
   Genes: YP_001654568.2

25. 3-oxoacyl-[acyl-carrier-protein] reductase (n-C16:1), EC 1.1.1.100
   3-oxo-cis-palm-9-eoyl-[acyl-carrier protein] + H+ + NADPH → (R)-3-hydroxy-cis-palm-9-eoyl-[acyl-carrier protein] + NADP+  (cytosol)
   Genes: YP_001654566.1

26. 3-hydroxyacyl-[acyl-carrier-protein] dehydratase (n-C16:1), EC 4.2.1.61
   (R)-3-hydroxy-cis-palm-9-eoyl-[acyl-carrier protein] → H2O + Trans-3-cis-9-palmitoleoyl-[acyl-carrier protein]  (cytosol)
   Genes: YP_001654865.1

27. Enoyl-[acyl-carrier-protein] reductase (NADH) (n-C16:1), EC 1.3.1.9
   H+ + NADH + Trans-3-cis-9-palmitoleoyl-[acyl-carrier protein] → Cis-hexadec-9-enoyl-[acyl-carrier protein] (n-C16:1) + NAD+  (cytosol)

28. 3-oxoacyl-[acyl-carrier-protein] synthase (n-C18:1), EC 2.3.1.179
   H+ + Cis-hexadec-9-enoyl-[acyl-carrier protein] (n-C16:1) + Malonyl-[acyl-carrier protein] → 3-oxo-cis-vacc-11-enoyl-[acyl-carrier protein] + Acyl carrier protein + CO2  (cytosol)
   Genes: YP_001654568.2

29. 3-oxoacyl-[acyl-carrier-protein] reductase (n-C18:1), EC 1.1.1.100
   3-oxo-cis-vacc-11-enoyl-[acyl-carrier protein] + H+ + NADPH → (R)-3-hydroxy-cis-vacc-11-enoyl-[acyl-carrier protein] + NADP+  (cytosol)
   Genes: YP_001654566.1

30. 3-hydroxyacyl-[acyl-carrier-protein] dehydratase (n-C18:1), EC 4.2.1.61
   (R)-3-hydroxy-cis-vacc-11-enoyl-[acyl-carrier protein] → H2O + Trans-3-cis-11-vacceoyl-[acyl-carrier protein]  (cytosol)
   Genes: YP_001654865.1

31. Enoyl-[acyl-carrier-protein] reductase (NADH) (n-C18:1), EC 1.3.1.9
   H+ + NADH + Trans-3-cis-11-vacceoyl-[acyl-carrier protein] → NAD+ + Cis-octadec-11-enoyl-[acyl-carrier protein] (n-C18:1)  (cytosol)

32. Acyl-[acyl-carrier-protein] synthetase (n-C14:0), EC 6.2.1.20
   Acyl carrier protein + ATP + Tetradecanoate (n-C14:0) → AMP + Myristoyl-ACP (n-C14:0ACP) + Diphosphate  (cytosol)
   Genes: YP_001654236.1

33. 3-oxoacyl-[acyl-carrier-protein] synthase (n-C16:0), EC 2.3.1.86
   H+ + Malonyl-[acyl-carrier protein] + Myristoyl-ACP (n-C14:0ACP) → 3-Oxohexadecanoyl-[acyl-carrier protein] + Acyl carrier protein + CO2  (cytosol)
   Genes: YP_001654568.2

34. 3-oxoacyl-[acyl-carrier-protein] reductase (n-C16:0), EC 2.3.1.86
   3-Oxohexadecanoyl-[acyl-carrier protein] + H+ + NADPH ⇌ R-3-hydroxypalmitoyl-[acyl-carrier protein] + NADP+  (cytosol)
   Genes: YP_001654566.1

35. 3-hydroxyacyl-[acyl-carrier-protein] dehydratase (n-C16:0), EC 4.2.1.59
   R-3-hydroxypalmitoyl-[acyl-carrier protein] → H2O + Trans-Hexadec-2-enoyl-[acyl-carrier protein]  (cytosol)
   Genes: YP_001654865.1

36. Enoyl-[acyl-carrier-protein] reductase (NADH) (n-C16:0), EC 1.3.1.9
   H+ + NADH + Trans-Hexadec-2-enoyl-[acyl-carrier protein] → NAD+ + Palmitoyl-ACP (n-C16:0ACP)  (cytosol)

37. 3-oxoacyl-[acyl-carrier-protein] synthase (n-C18:0), EC 2.3.1.41
   H+ + Malonyl-[acyl-carrier protein] + Palmitoyl-ACP (n-C16:0ACP) → 3-Oxooctadecanoyl-[acyl-carrier protein] + Acyl carrier protein + CO2  (cytosol)
   Genes: YP_001654568.2

38. 3-oxoacyl-[acyl-carrier-protein] reductase (n-C18:0), EC 1.1.1.100
   3-Oxooctadecanoyl-[acyl-carrier protein] + H+ + NADPH ⇌ (R)-3-Hydroxyoctadecanoyl-[acyl-carrier protein] + NADP+  (cytosol)
   Genes: YP_001654566.1

39. 3-hydroxyacyl-[acyl-carrier-protein] dehydratase (n-C18:0), EC 4.2.1.61
   (R)-3-Hydroxyoctadecanoyl-[acyl-carrier protein] → H2O + Trans-octadec-2-enoyl-[acyl-carrier protein]  (cytosol)
   Genes: YP_001654865.1

40. Enoyl-[acyl-carrier-protein] reductase (NADPH) (n-C18:0), EC 1.3.1.10
   H+ + NADPH + Trans-octadec-2-enoyl-[acyl-carrier protein] → NADP+ + Octadecanoyl-ACP (n-C18:0ACP)  (cytosol)

41. Acyl-[acyl-carrier-protein] synthetase  (n-C14:1), EC 6.2.1.20
   Acyl carrier protein + ATP + Tetradecenoate (n-C14:1) → AMP + Diphosphate + Cis-tetradec-7-enoyl-[acyl-carrier protein] (n-C14:1)  (cytosol)
   Genes: YP_001654236.1

42. Acyl-[acyl-carrier-protein] synthetase  (n-C16:0), EC 6.2.1.20
   Acyl carrier protein + ATP + Hexadecanoate (n-C16:0) → AMP + Palmitoyl-ACP (n-C16:0ACP) + Diphosphate  (cytosol)
   Genes: YP_001654236.1

43. Acyl-[acyl-carrier-protein] synthetase  (n-C16:1)
   Acyl carrier protein + ATP + Hexadecenoate (n-C16:1) → AMP + Cis-hexadec-9-enoyl-[acyl-carrier protein] (n-C16:1) + Diphosphate  (cytosol)
   Genes: YP_001654236.1

44. Acyl-[acyl-carrier-protein] synthetase  (n-C18:1)
   Acyl carrier protein + ATP + Octadecenoate (n-C18:1) → AMP + Cis-octadec-11-enoyl-[acyl-carrier protein] (n-C18:1) + Diphosphate  (cytosol)
   Genes: YP_001654236.1

45. Acyl-[acyl-carrier-protein] synthetase  (n-C18:0), EC 6.2.1.20
   Acyl carrier protein + ATP + Octadecanoate (n-C18:0) → AMP + Octadecanoyl-ACP (n-C18:0ACP) + Diphosphate  (cytosol)
   Genes: YP_001654236.1

46. Acyl-[acyl-carrier-protein] synthetase  (n-C12:0), EC 6.2.1.
   Acyl carrier protein + ATP + Dodecanoate (n-C12:0) → AMP + Dodecanoyl-ACP (n-C12:0ACP) + Diphosphate  (cytosol)
   Genes: YP_001654236.1

47. 3-oxoacyl-[acyl-carrier-protein] synthase (n-C14:0), EC 2.3.1.86
   Dodecanoyl-ACP (n-C12:0ACP) + H+ + Malonyl-[acyl-carrier protein] → 3-Oxotetradecanoyl-[acyl-carrier protein] + Acyl carrier protein + CO2  (cytosol)
   Genes: YP_001654568.2

48. 3-oxoacyl-[acyl-carrier-protein] reductase (n-C14:0), EC 2.3.1.86
   3-Oxotetradecanoyl-[acyl-carrier protein] + H+ + NADPH ⇌ (R)-3-Hydroxytetradecanoyl-[acyl-carrier protein] + NADP+  (cytosol)
   Genes: YP_001654566.1

49. Acyl-[acyl-carrier-protein] synthetase  (n-C10:0), EC 6.2.1.20
   Acyl carrier protein + ATP + Decanoate (n-C10:0) → AMP + Decanoyl-ACP (n-C10:0ACP) + Diphosphate  (cytosol)
   Genes: YP_001654236.1

50. 3-oxoacyl-[acyl-carrier-protein] synthase (n-C12:0), EC 2.3.1.86
   Decanoyl-ACP (n-C10:0ACP) + H+ + Malonyl-[acyl-carrier protein] → 3-Oxododecanoyl-[acyl-carrier protein] + Acyl carrier protein + CO2  (cytosol)
   Genes: YP_001654568.2

51. 3-oxoacyl-[acyl-carrier-protein] reductase (n-C12:0), EC 2.3.1.86
   3-Oxododecanoyl-[acyl-carrier protein] + H+ + NADPH ⇌ (R)-3-Hydroxydodecanoyl-[acyl-carrier protein] + NADP+  (cytosol)
   Genes: YP_001654566.1

52. Acyl-[acyl-carrier-protein] synthetase  (n-C8:0), EC 6.2.1.
   Acyl carrier protein + ATP + Octanoate (n-C8:0) → AMP + Octanoyl-ACP (n-C8:0ACP) + Diphosphate  (cytosol)
   Genes: YP_001654236.1

53. D-alanine-D-alanine ligase (reversible), EC 6.3.2.4
   2 D-Alanine + ATP ⇌ ADP + D-Alanyl-D-alanine + H+ + Phosphate  (cytosol)

54. UDP-N-acetylmuramoyl-L-alanyl-D-glutamyl-meso-2,6-diaminopimeloyl-D-alanyl-D-alanine synthetase, EC 6.3.2.10
   D-Alanyl-D-alanine + ATP + UDP-N-acetylmuramoyl-L-alanyl-D-gamma-glutamyl-meso-2,6-diaminopimelate → ADP + H+ + Phosphate + UDP-N-acetylmuramoyl-L-alanyl-D-glutamyl-meso-2,6-diaminopimeloyl-D-alanyl-D-alanine  (cytosol)
   Genes: YP_001654216.1

55. Phospho-N-acetylmuramoyl-pentapeptide-transferase (meso-2,6-diaminopimelate), EC 2.7.8.13
   Undecaprenyl phosphate + UDP-N-acetylmuramoyl-L-alanyl-D-glutamyl-meso-2,6-diaminopimeloyl-D-alanyl-D-alanine → Undecaprenyl-diphospho-N-acetylmuramoyl-L-alanyl-D-glutamyl-meso-2,6-diaminopimeloyl-D-alanyl-D-alanine + UMP  (cytosol)
   Genes: YP_001654217.1

56. UDP-N-acetylglucosamine-N-acetylmuramyl-(pentapeptide)pyrophosphoryl-undecaprenol N-acetylglucosamine transferase, EC 2.4.1.227
   UDP-N-acetyl-D-glucosamine + Undecaprenyl-diphospho-N-acetylmuramoyl-L-alanyl-D-glutamyl-meso-2,6-diaminopimeloyl-D-alanyl-D-alanine → H+ + Undecaprenyl-diphospho-N-acetylmuramoyl-(N-acetylglucosamine)-L-ala-D-glu-meso-2,6-diaminopimeloyl-D-ala-D-ala + UDP  (cytosol)
   Genes: YP_001654221.1

57. Fatty-acid-CoA thioesterase (decanoate), EC 3.1.2.2
   Decanoyl-CoA (n-C10:0CoA) + H2O → CoA + Decanoate (n-C10:0) + H+  (cytosol)

58. Fatty-acid-CoA ligase (tetradecanoate transport via vectoral Co-A coupling)
   ATP [cytosol] + CoA [cytosol] + H+ [periplasm] + Tetradecanoate (n-C14:0) [periplasm] → AMP [cytosol] + H+ [cytosol] + Diphosphate [cytosol] + Tetradecanoyl-CoA (n-C14:0CoA) [cytosol]

59. Fatty-acid-CoA thioesterase (tetradecanoate), EC 3.1.2.2
   H2O + Tetradecanoyl-CoA (n-C14:0CoA) → CoA + H+ + Tetradecanoate (n-C14:0)  (cytosol)
   Genes: YP_001654868.1

60. Fatty-acid-CoA ligase (tetradecenoate transport via vectoral Co-A coupling)
   ATP [cytosol] + CoA [cytosol] + H+ [periplasm] + Tetradecenoate (n-C14:1) [periplasm] → AMP [cytosol] + H+ [cytosol] + Diphosphate [cytosol] + Tetradecenoyl-CoA (n-C14:1CoA) [cytosol]

61. Fatty-acid-CoA thioesterase (tetradecenoate)
   H2O + Tetradecenoyl-CoA (n-C14:1CoA) → CoA + H+ + Tetradecenoate (n-C14:1)  (cytosol)

62. Fatty-acid-CoA ligase (hexadecanoate transport via vectoral Co-A coupling)
   ATP [cytosol] + CoA [cytosol] + H+ [periplasm] + Hexadecanoate (n-C16:0) [periplasm] → AMP [cytosol] + H+ [cytosol] + Palmitoyl-CoA (n-C16:0CoA) [cytosol] + Diphosphate [cytosol]

63. Fatty-acid-CoA thioesterase (hexadecanoate), EC 3.1.2.22
   H2O + Palmitoyl-CoA (n-C16:0CoA) → CoA + H+ + Hexadecanoate (n-C16:0)  (cytosol)
   Genes: YP_001654868.1

64. Fatty-acid-CoA ligase (hexadecenoate transport via vectoral Co-A coupling)
   ATP [cytosol] + CoA [cytosol] + H+ [periplasm] + Hexadecenoate (n-C16:1) [periplasm] → AMP [cytosol] + H+ [cytosol] + Hexadecenoyl-CoA (n-C16:1CoA) [cytosol] + Diphosphate [cytosol]

65. Fatty-acid-CoA thioesterase (hexadecenoate)
   H2O + Hexadecenoyl-CoA (n-C16:1CoA) → CoA + H+ + Hexadecenoate (n-C16:1)  (cytosol)
   Genes: YP_001654868.1

66. Glucosamine-1-phosphate N-acetyltransferase, EC 2.3.1.157
   Acetyl-CoA + D-Glucosamine 1-phosphate → N-Acetyl-D-glucosamine 1-phosphate + CoA + H+  (cytosol)
   Genes: YP_001654962.1

67. UDP-N-acetylglucosamine diphosphorylase, EC 2.7.7.23
   N-Acetyl-D-glucosamine 1-phosphate + H+ + UTP → Diphosphate + UDP-N-acetyl-D-glucosamine  (cytosol)
   Genes: YP_001654175.1 or YP_001654962.1

68. UDP-N-acetylglucosamine 1-carboxyvinyltransferase, EC 2.5.1.7
   Phosphoenolpyruvate + UDP-N-acetyl-D-glucosamine → Phosphate + UDP-N-acetyl-3-O-(1-carboxyvinyl)-D-glucosamine  (cytosol)
   Genes: YP_001654787.1

69. UDP-N-acetylenolpyruvoylglucosamine reductase, EC 1.3.1.98
   H+ + NADPH + UDP-N-acetyl-3-O-(1-carboxyvinyl)-D-glucosamine → NADP+ + UDP-N-acetylmuramate  (cytosol)
   Genes: YP_001654293.1

70. UDP-N-acetylmuramoyl-L-alanine synthetase, EC 6.3.2.8
   L-Alanine + ATP + UDP-N-acetylmuramate → ADP + H+ + Phosphate + UDP-N-acetylmuramoyl-L-alanine  (cytosol)
   Genes: YP_001654222.1

71. UDP-N-acetylmuramoyl-L-alanyl-D-glutamate synthetase, EC 6.3.2.9
   ATP + D-Glutamate + UDP-N-acetylmuramoyl-L-alanine → ADP + H+ + Phosphate + UDP-N-acetylmuramoyl-L-alanyl-D-glutamate  (cytosol)
   Genes: YP_001654218.1

72. UDP-N-acetylmuramoyl-L-alanyl-D-glutamyl-meso-2,6-diaminopimelate synthetase, EC 6.3.2.13
   Meso-2,6-Diaminoheptanedioate + ATP + UDP-N-acetylmuramoyl-L-alanyl-D-glutamate → ADP + H+ + Phosphate + UDP-N-acetylmuramoyl-L-alanyl-D-gamma-glutamyl-meso-2,6-diaminopimelate  (cytosol)
   Genes: YP_001654598.1

73. Glutamine-fructose-6-phosphate transaminase, EC 2.6.1.16
   D-Fructose 6-phosphate + L-Glutamine → D-Glucosamine 6-phosphate + L-Glutamate  (cytosol)
   Genes: YP_001654278.1

74. Phosphoglucosamine mutase, EC 5.4.2.10
   D-Glucosamine 1-phosphate ⇌ D-Glucosamine 6-phosphate  (cytosol)
   Genes: YP_001654277.1

75. Murein crosslinking transpeptidase 1A:(A2pm->D-ala) (periplasm)
   Two linked disacharide pentapeptide murein units (uncrosslinked, middle of chain) → D-Alanine + Two disacharide linked murein units, pentapeptide crosslinked tetrapeptide (A2pm->D-ala) (middle of chain)  (extracellular space)
   Genes: YP_001654142.1

76. Murein D,D-carboxypeptidase (murein5px4p) (periplasm), EC 3.4.16.4
   H2O + Two disacharide linked murein units, pentapeptide crosslinked tetrapeptide (A2pm->D-ala) (middle of chain) → D-Alanine + Two disacharide linked murein units, tetrapeptide corsslinked tetrapeptide (A2pm->D-ala) (middle of chain)  (extracellular space)
   Genes: YP_001654884.1

77. Murein crosslinking transpeptidase 1A:(A2pm->D-ala) (periplasm)
   Three linked disacharide pentapeptide murein units (uncrosslinked, middle of chain) → 2 D-Alanine + Three disacharide linked murein units (pentapeptide crosslinked tetrapeptide (A2pm->D-ala) tetrapeptide corsslinked tetrapeptide (A2pm->D-ala)) (middle of chain)  (extracellular space)
   Genes: YP_001654142.1

78. Murein D,D-carboxypeptidase (murein5px4px4p) (periplasm), EC 3.4.16.4
   H2O + Three disacharide linked murein units (pentapeptide crosslinked tetrapeptide (A2pm->D-ala) tetrapeptide corsslinked tetrapeptide (A2pm->D-ala)) (middle of chain) → D-Alanine + Three disacharide linked murein units (tetrapeptide crosslinked tetrapeptide (A2pm->D-ala) & tetrapeptide corsslinked tetrapeptide (A2pm->D-ala)) (middle of chain)  (extracellular space)
   Genes: YP_001654884.1

79. Murein D,D-carboxypeptidase (murein5p5p) (periplasm), EC 3.4.16.4
   H2O + Two linked disacharide pentapeptide murein units (uncrosslinked, middle of chain) → D-Alanine + Two linked disacharide pentapeptide and tetrapeptide murein units (uncrosslinked, middle of chain)  (extracellular space)
   Genes: YP_001654884.1

80. Murein D,D-carboxypeptidase (murein5p4p) (periplasm), EC 3.4.16.4
   H2O + Two linked disacharide pentapeptide and tetrapeptide murein units (uncrosslinked, middle of chain) → D-Alanine + Two linked disacharide tetrapeptide murein units (uncrosslinked, middle of chain)  (extracellular space)
   Genes: YP_001654884.1

81. Murein D,D-carboxypeptidase (murein5p3p) (periplasm), EC 3.4.16.4
   H2O + Two linked disacharide pentapeptide and tripeptide murein units (uncrosslinked, middle of chain) → D-Alanine + Two linked disacharide tetrapeptide and tripeptide murein units (uncrosslinked, middle of chain)  (extracellular space)
   Genes: YP_001654884.1

82. Myo-inositol 1-phosphatase, EC 3.1.3.25
   H2O + 1D-myo-Inositol 1-phosphate → Myo-Inositol + Phosphate  (cytosol)
   Genes: YP_001654234.1

83. Undecaprenyl-diphosphatase
   H2O + Undecaprenyl diphosphate → H+ + Phosphate + Undecaprenyl phosphate  (cytosol)

Genes: YP_001654865.1, YP_001654566.1, YP_001654568.2, YP_001654236.1, YP_001654868.1, YP_001654962.1, YP_001654278.1, YP_001654142.1, YP_001654884.1, YP_001654234.1, YP_001654217.1, YP_001654277.1, YP_001654598.1, YP_001654787.1, YP_001654175.1, YP_001654221.1, YP_001654218.1, YP_001654222.1, YP_001654293.1, YP_001654216.1

Subsystem: Cell Envelope Biosynthesis